Complex: Predicted complex ANGPTL3-CCDC91-FOXJ3-LMAN1L and others
Organism: Homo sapiens
Complex Portal accession: CPX-13298

Components:
UTF1 (Undifferentiated embryonic cell transcription factor 1, UniProt Q5T230)
TAF3 (Transcription initiation factor TFIID subunit 3, UniProt Q5VWG9)
UNC13D (Protein unc-13 homolog D, UniProt Q70J99)
MIGA2 (Mitoguardin 2, UniProt Q7L4E1)
CCDC91 (Coiled-coil domain-containing protein 91, UniProt Q7Z6B0)
LMAN1L (Protein ERGIC-53-like, UniProt Q9HAT1)
FOXJ3 (Forkhead box protein J3, UniProt Q9UPW0)
ANGPTL3 (Angiopoietin-related protein 3, UniProt Q9Y5C1)

hu.MAP: huMAP3_12387.1
Evidence: machine learning method evidence used in automatic assertion (ECO:0008004)